Lipid metabolism > lipid degradation > fatty acid degradation > alternative beta-oxidation > monofunctionial hydroxyacyl-CoA dehydrogenase
Glycine max, MapMan bin assignment (PLAZA 5.0)

Identifier: 5.7.3.3.2
Parent bin: Lipid metabolism > lipid degradation > fatty acid degradation > alternative beta-oxidation

Genes assigned to this bin (2):
- LOC100778771 (probable acyl-CoA dehydrogenase IBR3)
- LOC100788184 (probable acyl-CoA dehydrogenase IBR3)
